Selenocompound metabolism - Harpegnathos saltator (Jerdon's jumping ant)
KEGG pathway hst00450
Organism: Harpegnathos saltator (Jerdon's jumping ant) (Eukaryotes > Animals > Insects > Hymenoptera)
Projected from a reference pathway through KEGG orthologs, so not all of it need apply to this organism.
Class: Metabolism > Metabolism of other amino acids

Reactions
* Hydrogen selenide => Selenophosphoric acid. ATP + Hydrogen selenide + H2O <=> AMP + Selenophosphoric acid + Orthophosphate (R03595, EC 2.7.9.3). Catalysed by selenide, water dikinase: Sps1 (105183575).
* O-Phosphoseryl-tRNA(Sec) + Selenophosphoric acid => L-Selenocysteinyl-tRNA(Sec). O-Phosphoseryl-tRNA(Sec) + Selenophosphoric acid + H2O <=> L-Selenocysteinyl-tRNA(Sec) + 2 Orthophosphate (R08224, EC 2.9.1.2). Catalysed by O-phospho-L-seryl-tRNASec:L-selenocysteinyl-tRNA synthase: SecS (105189511).
* Selenate => Adenylyl selenate. ATP + Selenate <=> Diphosphate + Adenylyl selenate (R04929, EC 2.7.7.4). Catalysed by 3'-phosphoadenosine 5'-phosphosulfate synthase: 105188142, 105191334.
* Se-Methyl-L-selenocysteine => Methaneselenol. Se-Methyl-L-selenocysteine + H2O <=> Pyruvate + Ammonia + Methaneselenol (R09366, EC 4.4.1.1, 4.4.1.13). Catalysed by kynurenine---oxoglutarate transaminase / cysteine-S-conjugate beta-lyase / glutamine---phenylpyruvate transaminase: Kyat (105180580); cystathionine gamma-lyase: 105192364, Cth (105192366).
* Se-Methyl-L-selenocysteine => Methylselenopyruvate. Se-Methyl-L-selenocysteine + 4-Methylthio-2-oxobutanoic acid <=> Methylselenopyruvate + L-Methionine (R09373, EC 2.6.1.-). Catalysed by kynurenine---oxoglutarate transaminase / cysteine-S-conjugate beta-lyase / glutamine---phenylpyruvate transaminase: Kyat.
* L-Selenocystathionine => Selenohomocysteine. L-Selenocystathionine + H2O <=> Selenohomocysteine + Ammonia + Pyruvate (R04941, EC 4.4.1.13). Catalysed by kynurenine---oxoglutarate transaminase / cysteine-S-conjugate beta-lyase / glutamine---phenylpyruvate transaminase: Kyat.
* L-Selenomethionine => Methaneselenol. L-Selenomethionine + H2O <=> Methaneselenol + Ammonia + 2-Oxobutanoate (R04770, EC 4.4.1.1). Catalysed by cystathionine gamma-lyase: 105192364, Cth.
* L-Selenomethionine => Selenomethionyl-tRNA(Met). ATP + L-Selenomethionine + tRNA(Met) <=> AMP + Diphosphate + Selenomethionyl-tRNA(Met) (R04773, EC 6.1.1.10). Catalysed by methionyl-tRNA synthetase: MetRS (105184271), 105182730.
* Selenite => Hydrogen selenide. Hydrogen selenide + 3 NADP+ + 3 H2O <=> Selenite + 3 NADPH + 5 H+ (R03596, EC 1.8.1.9). Catalysed by thioredoxin reductase (NADPH): Trxr1 (105181879).
* Methylselenic acid => Methaneselenol. 2 NADPH + 2 H+ + Methylselenic acid <=> 2 NADP+ + 2 H2O + Methaneselenol (R09372, EC 1.8.1.9). Catalysed by thioredoxin reductase (NADPH): Trxr1.
